O-Antigen nucleotide sugar biosynthesis - Alistipes putredinis
KEGG pathway aput00541
Organism: Alistipes putredinis (Prokaryotes > Bacteria > Bacteroidota > Alistipes)
The steps and any description are KEGG's general ones. This genome's genes are matched to them by orthology.
Class: Metabolism > Glycan biosynthesis and metabolism

CMP-KDO biosynthesis, ribulose-5P => CMP-KDO (module M00063, complete in this genome):
1. D-Ribulose 5-phosphate <=> D-Arabinose 5-phosphate. D-Arabinose 5-phosphate <=> D-Ribulose 5-phosphate (R01530, EC 5.3.1.13). Catalysed by arabinose-5-phosphate isomerase: L6V35_06095.
2. D-Arabinose 5-phosphate => 3-Deoxy-D-manno-octulosonate 8-phosphate. 3-Deoxy-D-manno-octulosonate 8-phosphate + Orthophosphate <=> Phosphoenolpyruvate + D-Arabinose 5-phosphate + H2O (R03254, EC 2.5.1.55). Catalysed by 2-dehydro-3-deoxyphosphooctonate aldolase (KDO 8-P synthase): kdsA (L6V35_02860).
3. 3-Deoxy-D-manno-octulosonate 8-phosphate => 3-Deoxy-D-manno-octulosonate. 3-Deoxy-D-manno-octulosonate 8-phosphate + H2O <=> 3-Deoxy-D-manno-octulosonate + Orthophosphate (R03350, EC 3.1.3.45). Catalysed by 3-deoxy-D-manno-octulosonate 8-phosphate phosphatase (KDO 8-P phosphatase): L6V35_05250.
4. 3-Deoxy-D-manno-octulosonate => CMP-3-deoxy-D-manno-octulosonate. CTP + 3-Deoxy-D-manno-octulosonate <=> Diphosphate + CMP-3-deoxy-D-manno-octulosonate (R03351, EC 2.7.7.38). Catalysed by 3-deoxy-manno-octulosonate cytidylyltransferase (CMP-KDO synthetase): kdsB (L6V35_08910).

Further reactions:
- UDP-glucose => UDP-glucuronate. UDP-glucose + H2O + 2 NAD+ <=> UDP-glucuronate + 2 NADH + 2 H+ (R00286, EC 1.1.1.22). Catalysed by UDPglucose 6-dehydrogenase: L6V35_00830.
- D-Glucose 1-phosphate => dTDP-glucose. dTTP + D-Glucose 1-phosphate <=> Diphosphate + dTDP-glucose (R02328, EC 2.7.7.24). Catalysed by glucose-1-phosphate thymidylyltransferase: rfbA (L6V35_06105).
- dTDP-4-dehydro-beta-L-rhamnose => dTDP-L-rhamnose. dTDP-L-rhamnose + NADP+ <=> dTDP-4-dehydro-beta-L-rhamnose + NADPH + H+ (R02777, EC 1.1.1.133). Catalysed by dTDP-4-dehydrorhamnose reductase: rfbD (L6V35_06115).
- UDP-2-acetamido-2,6-dideoxy-beta-L-talose <=> UDP-N-acetyl-beta-L-fucosamine (R10676, EC 5.1.3.28). Catalysed by UDP-N-acetyl-L-fucosamine synthase: L6V35_00850.
- D-Mannose 1-phosphate <=> GDP-mannose. GTP + D-Mannose 1-phosphate <=> Diphosphate + GDP-mannose (R00885, EC 2.7.7.13). Catalysed by mannose-1-phosphate guanylyltransferase: L6V35_06005.

Modules complete in this genome:
- CMP-KDO biosynthesis, ribulose-5P => CMP-KDO (M00063)
